RNA degradation - Candidatus Bathyarchaeota archaeon BA2
KEGG pathway barb03018
Organism: Candidatus Bathyarchaeota archaeon BA2 (Prokaryotes > Archaea > Bathyarchaeota > unclassified Bathyarchaeota)
The steps and any description are KEGG's general ones. This genome's genes are matched to them by orthology.
Only part of this genome's gene assignments is listed here.
Class: Genetic Information Processing > Folding, sorting and degradation

Genes:
  eno (AOA66_1082): Enolase [K01689; EC 4.2.1.11]
  rrp4 (AOA66_0261): exosome complex component RRP4 [K03679]
  AOA66_0822: molecular chaperone DnaK [K04043]
  csl4 (AOA66_0107): exosome complex component CSL4 [K07573]
  AOA66_0262: exosome complex component RRP41 [K11600]
  AOA66_1682: ribonuclease J [K12574; EC 3.1.-.-]
  AOA66_0263: exosome complex component RRP42 [K12589]
